One subsystem of EMBL GEMs Terrimicrobium sacchariphilum NM 5, a genome-scale metabolic model of Terrimicrobium sacchariphilum NM 5: 18 reactions and 8 genes.
The model file names no subsystems; reactions are grouped by the subsystem or pathway that their identifiers have in BiGG, VMH, KEGG or MetaCyc, so a group may be only a fragment of its pathway.

- 2-Dehydro-D-gluconate [extracellular space] <=> 2-Dehydro-D-gluconate [periplasm]. Ketogluconate transport via diffusion  extracellular to periplasm, no gene assigned.
- 4-Hydroxybenzaldehyde [extracellular space] <=> 4-Hydroxybenzaldehyde [periplasm]. 4-hydroxybenzaldehyde transport via diffusion (extracellular to periplasm), encoded by WP_075080914.1.
- N-Acetylneuraminate [extracellular space] <=> N-Acetylneuraminate [periplasm]. N-acetylneuraminate transport via diffusion (extracellular to periplasm), no gene assigned.
- Arsenate [extracellular space] <=> Arsenate [periplasm]. Arsenate transporter (extracellular to periplasm), encoded by WP_075080914.1.
- Benzyl alcohol [periplasm] <=> Benzyl alcohol [extracellular space]. Benzyl alcohol transport via diffusion (extraorganism to periplasm), encoded by WP_075080914.1.
- Benzoate [extracellular space] <=> Benzoate [periplasm]. Benzoate transport via diffusion (extracellular to periplasm), encoded by WP_075080914.1 or WP_075081140.1.
- Coprogen [extracellular space] + H+ [periplasm] => H+ [cytosol] + Coprogen [periplasm]. Coprogen transport via ton system (extracellular), no gene assigned.
- Ferrioxamine-E-fe [extracellular space] <=> Ferrioxamine-E-fe [periplasm]. Ferrioxamine E fe transport via diffusion extracellular to periplasm, no gene assigned.
- Guanine [extracellular space] <=> Guanine [periplasm]. Guanine transport via diffusion (extracellular to periplasm), encoded by WP_075080914.1.
- 4-Hydroxyphenylacetate [extracellular space] <=> 4-Hydroxyphenylacetate [periplasm]. 4-hydroxyphenylacetate transport via diffusion (extracellular to periplasm), encoded by WP_075077413.1 or WP_075080360.1.
- KDO(2)-lipid IV(A) [periplasm] => KDO(2)-lipid IV(A) [extracellular space]. KDO(2)-lipid IV A transport via vector (periplasm to extracellular), no gene assigned.
- Nitrogen [extracellular space] <=> Nitrogen [periplasm]. Nitrogen exchange, diffusion (extra-organism to periplasm), encoded by WP_075080914.1.
- Protoheme [periplasm] => Protoheme [extracellular space]. Protoheme transport irreversible out via diffusion (periplasm to extracellular), no gene assigned.
- Toluene [extracellular space] <=> Toluene [periplasm]. Toluene  outer membrane porin transport, encoded by WP_075080914.1.
- Novobiocin [extracellular space] <=> Novobiocin [periplasm]. Novobiocin transport via diffusion (extracellular to periplasm), spontaneous (no gene).
- H+ [periplasm] + Novobiocin [periplasm] => H+ [cytosol] + Novobiocin [extracellular space]. Novobiocin transport via TolC system, encoded by (WP_075078926.1 and WP_075080420.1 and WP_075081161.1) or (WP_075080420.1 and WP_075081161.1 and WP_075081459.1).
- Rifampin [extracellular space] <=> Rifampin [periplasm]. Rifampin transport via diffusion (extracellular to periplasm), spontaneous (no gene).
- H+ [periplasm] + Rifampin [periplasm] => H+ [cytosol] + Rifampin [extracellular space]. Rifampin transport via TolC system, encoded by (WP_075078926.1 and WP_075080420.1 and WP_075081161.1) or (WP_075080420.1 and WP_075081161.1 and WP_075081459.1).

Genes: WP_075080914.1, WP_075081140.1, WP_075077413.1, WP_075080360.1, WP_075078926.1, WP_075080420.1, WP_075081161.1, WP_075081459.1

Subsystem: Transport, Outer Membrane